tyrosine degradation I

Organism: Ipomoea triloba
Source: Plant Reactome R-ITR-1119506

Inferred computationally, by protein orthology, from the curated rice pathway; names of forms and residue numbers follow that pathway's proteins.

Parent pathway: Amino acid catabolism

Steps, following the curated links (steps without a link are placed after those that make their inputs):

Step 1. Tyrosine aminotransferase
Inputs: L-Tyr + 2OG
Outputs: L-Glu + HPP
Takes place in: cytosol
Catalysed by: Homologues of aminotransferase / tyrosine transaminase, L-tyrosine:2-oxoglutarate transaminase activity (EC 2.6.1.5)
Where:
  L-Tyr = L-tyrosine zwitterion
  2OG = 2-oxoglutarate(2-)
  L-Glu = L-glutamate(1-)
  HPP = 3-(4-hydroxyphenyl)pyruvate
  Homologues of aminotransferase / tyrosine transaminase = any of LOC116010592, itb02g08030, LOC116009845
Next: step 2

Step 2. Conversion of HPP to HGTA
Inputs: HPP + O2
Outputs: CO2 + HGTA
Takes place in: cytosol
Catalysed by: LOC115997581, 4-hydroxyphenylpyruvate dioxygenase activity (EC 1.13.11.27)
Where:
  HGTA = homogentisate
Next: step 3
Leads on, in another pathway, to: Conversion of HGTA to MPBQ (in Vitamin E biosynthesis)

Step 3. Homogentisate 1,2-dioxygenase
Inputs: O2 + HGTA
Outputs: 4MAA
Takes place in: cytosol
Catalysed by: Homologues of homogentisate 1,2-dioxygenase, homogentisate 1,2-dioxygenase activity (EC 1.13.11.5)
Where:
  4MAA = 4-maleylacetoacetate
  Homologues of homogentisate 1,2-dioxygenase = any of itb06g05190, LOC116022303
Next: step 4

Step 4. Maleylacetoacetate isomerase
Inputs: 4MAA
Outputs: 4FAA
Takes place in: cytosol
Catalysed by: Homologues of glutathione S-transferase / maleylacetoacetate isomerase, maleylacetoacetate isomerase activity (EC 5.2.1.2)
Where:
  4FAA = 4-fumarylacetoacetate(2-)
  Homologues of glutathione S-transferase / maleylacetoacetate isomerase = any of LOC116010470, LOC116006709, LOC116010471, LOC116010472
Next: step 5

Step 5. Fumarylacetoacetase
Inputs: H2O + 4FAA
Outputs: fumarate + ACA
Takes place in: mitochondrion
Catalysed by: fumarylacetoacetase, fumarylacetoacetase activity (EC 3.7.1.2)
Where:
  fumarate = fumaric acid
  ACA = acetoacetic acid
  fumarylacetoacetase = any of Homologues of fumarylacetoacetase, LOC116002080
  Homologues of fumarylacetoacetase = any of LOC115996219, LOC116002080

Step 6. Tyrosine aminotransferase
Inputs: L-Tyr [plastid] + 2OG [plastid stroma]
Outputs: L-Glu [plastid stroma] + p-hydroxyphenylpyruvate [plastid]
Catalysed by: LOC115999250 [plastid], L-tyrosine:2-oxoglutarate transaminase activity (EC 2.6.1.5)
Where:
  p-hydroxyphenylpyruvate = 4-hydroxyphenylpyruvic acid

Genes (13): LOC115996219, LOC115997581, LOC115999250, LOC116002080, LOC116006709, LOC116009845, LOC116010470, LOC116010471, LOC116010472, LOC116010592, LOC116022303, itb02g08030, itb06g05190